Glutathione biosynthesis in Acinetobacter vivianii

Class: Sulfur metabolism. Proteins placed by automatic annotation (unreviewed entries).

Sub-pathway: glutathione from L-cysteine and L-glutamate
Step 1 of 2: glutamate--cysteine ligase (EC 6.3.2.2). Genes: gshA (F892_03644, N9PP55)
  L-cysteine + L-glutamate + ATP = gamma-L-glutamyl-L-cysteine + ADP + phosphate + H(+) [RHEA:13285]
Step 2 of 2: glutathione synthase (EC 6.3.2.3). Genes: gshB (F892_03607, N8W8R1)
  gamma-L-glutamyl-L-cysteine + glycine + ATP = glutathione + ADP + phosphate + H(+) [RHEA:13557]
